Cep72
Organism: Rattus norvegicus (translated from human by orthology)
Identifier: D3ZVQ1

Regulation collected from pathway and interaction resources:
1. Egr1 regulates transcription of Cep72 [JASPAR, PAZAR, DoRothEA confidence C; PMID 20690147]
2. Myc (Myc proto-oncogene protein) regulates transcription of Cep72 [ENCODE-proximal, HTRIdb; PMID 18414489]
3. Binding partners, no direction known: A0A8I6AK00 [HuRI, IntAct; PMID 25416956, 32296183]; A6JLZ2 [HPRD, SPIKE; PMID 16189514]; A6JUT7 [HPRD, SPIKE; PMID 16189514]; Atxn7 [InnateDB, Lit-BM-17; PMID 21078624]; Lnx1 [HPRD, HuRI, IntAct, SPIKE; PMID 16189514, 29892012, 31515488, 32296183, 17145710]; Nme7 [HuRI, IntAct; PMID 25416956, 27107012, 31515488, 32296183]; Pcm1 [HINT, HPRD, IntAct, Lit-BM-17, Wang; PMID 26297806, 26638075, 16189514, 19447967, 31515488, 23443559]; Spata2 [HPRD, SPIKE; PMID 16189514, 17145710]; Spata24 [HINT, IntAct; PMID 33961781, 25416956]; Zbtb16 [HPRD, SPIKE; PMID 16189514]